A KEGG organism pathway
Organism: Acetobacterium malicum subsp. dehalogenans (Prokaryotes > Bacteria > Clostridia > Acetobacterium)
The steps and any description are KEGG's general ones. This genome's genes are matched to them by orthology.
Only part of this genome's gene assignments is listed here.

## Genes
secA (ACIUZZ_03860): preprotein translocase subunit SecA [K03070; EC 7.4.2.8]
secE (ACIUZZ_15145): preprotein translocase subunit SecE [K03073]
secF (ACIUZZ_11450): preprotein translocase subunit SecF [K03074]
secG (ACIUZZ_05960): preprotein translocase subunit SecG [K03075]
secY (ACIUZZ_03665): preprotein translocase subunit SecY [K03076]
ffh (ACIUZZ_11060): signal recognition particle subunit SRP54 [K03106; EC 3.6.5.4]
ftsY (ACIUZZ_11070): fused signal recognition particle receptor [K03110]
yajC (ACIUZZ_14110): preprotein translocase subunit YajC [K03210]
ACIUZZ_19180: YidC/Oxa1 family membrane protein insertase [K03217]

The pathway described above: Bacterial secretion system - Acetobacterium malicum subsp. dehalogenans
KEGG pathway amaj03070
Class: Environmental Information Processing > Membrane transport
